Valine, leucine, and isoleucine metabolism in Propionibacterium granulosum DSM 20700
Subsystem of AGORA2 Propionibacterium granulosum DSM 20700, a genome-scale metabolic model of Propionibacterium granulosum DSM 20700, version 2.01. It holds 17 reactions and 6 genes.
Reactions are grouped by the subsystem they have in other AGORA2 strains.

1. (R)-2,3-Dihydroxy-3-methylpentanoate:NADP+ oxidoreductase, EC 1.1.1.86
   (R)-2,3-Dihydroxy-3-methylpentanoate + NADP+ <=> (R)-3-Hydroxy-3-methyl-2-oxopentanoate + H+ + NADPH  (cytoplasm)
   Genes: g.207782.CDS.770 or g.207782.CDS.770

2. (S)-2-Aceto-2-hydroxybutanoate isomerase, EC 1.1.1.86, 5.4.99.3
   (S)-2-Aceto-2-hydroxybutanoate <=> (R)-3-Hydroxy-3-methyl-2-oxopentanoate  (cytoplasm)
   Genes: g.207782.CDS.770 or g.207782.CDS.770

3. 3-hydroxyisobutyryl-CoA hydrolase, EC 3.1.2.4
   (S)-3-Hydroxyisobutyryl-CoA + H2O => 3-hydroxy-2-methylpropanoate + CoA + H+  (cytoplasm)
   Genes: g.207782.CDS.1003 or g.207782.CDS.1003

4. 3-methylbutanoyl-CoA:enzyme N6-(dihydrolipoyl)lysine, EC 2.3.1.168
   dihydrolipoamide + Isovaleryl-CoA <=> S-(2-Methylbutanoyl)-dihydrolipoamide + CoA  (cytoplasm)
   Genes: g.207782.CDS.1317

5. (S)-2-methylbutanoyl-CoA:enzyme N6-(dihydrolipoyl)lysine S-(2-methylbutanoyl)transferase, EC 2.3.1.168
   2-methylbutanoyl-CoA(4-) + dihydrolipoamide <=> S-(2-Methylbutanoyl)-dihydrolipoamide + CoA  (cytoplasm)
   Genes: g.207782.CDS.1317

6. pyruvatethiamin diphosphate acetaldehydetransferase, EC 2.2.1.6
   H+ + Pyruvate + Thiamine diphosphate => CO2 + Hydroxy ethyl Thiamin diphosphate  (cytoplasm)
   Genes: g.207782.CDS.750 and g.207782.CDS.279

7. 2-methylpropanoyl-coa[c]:enzyme N6-(dihydrolipoyl)lysine, EC 2.3.1.168
   dihydrolipoamide + isobutyryl-CoA(4-) <=> S-(2-Methylpropanoyl)-dihydrolipoamide + CoA  (cytoplasm)
   Genes: g.207782.CDS.1317

8. Isoleucine Transaminase, EC 2.6.1.42
   2-Oxoglutarate + L-isoleucine <=> 3-methyl-2-oxopentanoate + L-glutamate  (cytoplasm)
   Genes: g.207782.CDS.908

9. 2-oxoisovalerate dehydrogenase (acylating; 3-methyl-2-oxopentanoate), EC 1.2.1.25
   3-methyl-2-oxopentanoate + CoA + NAD+ => 2-methylbutanoyl-CoA(4-) + CO2 + NADH  (cytoplasm)

10. Leucine Transaminase, EC 2.6.1.42, 2.6.1.6, 2.6.1.67
   2-Oxoglutarate + L-leucine <=> 4-methyl-2-oxopentanoate + L-glutamate  (cytoplasm)
   Genes: g.207782.CDS.908

11. Valine Transaminase, EC 2.6.1.42, 2.6.1.6
   2-Oxoglutarate + L-valine <=> 3-methyl-2-oxobutanoate + L-glutamate  (cytoplasm)
   Genes: g.207782.CDS.908

12. ketol-acid reductoisomerase (2,3-dihydroxy-3-methylbutanoate), EC 1.1.1.86
   (R)-2,3-Dihydroxy-3-methylbutanoate + NADP+ <=> (S)-2-Acetolactate + H+ + NADPH  (cytoplasm)
   Genes: g.207782.CDS.770 or g.207782.CDS.770

13. (S)-2-Acetolactate isomerase, EC 5.4.99.3, 1.1.1.86
   (S)-2-Acetolactate <=> 2-Oxo-3-hydroxyisovalerate  (cytoplasm)
   Genes: g.207782.CDS.770

14. ketol-acid reductoisomerase (2,3-dihydroxy-3-methylbutanoate), EC 1.1.1.86
   (R)-2,3-Dihydroxy-3-methylbutanoate + NADP+ <=> 2-Oxo-3-hydroxyisovalerate + H+ + NADPH  (cytoplasm)
   Genes: g.207782.CDS.770 or g.207782.CDS.770

15. Leucine oxidation by gut bacteria
   2 H2O + 3 L-leucine => CO2 + 2 Isocaproate + Isovalerate, 3-Methylbutanoate + 3 Ammonium  (cytoplasm)

16. Lipoamide synthase, EC 1.2.4.1
   S-Acetyldihydrolipoamide + Thiamine diphosphate => Hydroxy ethyl Thiamin diphosphate + lipoamide  (cytoplasm)
   Genes: g.207782.CDS.279 and g.207782.CDS.750

17. Methylmalonyl Coenzyme A Decarboxylase, EC 4.1.1.9
   H+ + (S)-methylmalonyl-CoA(5-) => CO2 + Propanoyl-CoA  (cytoplasm)